Organism: Owenweeksia hongkongensis DSM 17368. Proteins placed by automatic annotation (unreviewed entries).

Member: beta-ketoacyl-[acyl-carrier-protein] synthase III (EC 2.3.1.180). Genes: fabH (Oweho_0553, G8R0A9), fabH (Oweho_2191, G8R4P1)
  malonyl-[ACP] + acetyl-CoA + H(+) = 3-oxobutanoyl-[ACP] + CO2 + CoA [RHEA:12080]
Member: 3-oxoacyl-[acyl-carrier-protein] reductase (EC 1.1.1.100). Genes: Oweho_0697 (G8R1H2)
  a (3R)-hydroxyacyl-[ACP] + NADP(+) = a 3-oxoacyl-[ACP] + NADPH + H(+) [RHEA:17397]
Member: beta-ketoacyl-[acyl-carrier-protein] synthase I (EC 2.3.1.41); beta-ketoacyl-[acyl-carrier-protein] synthase II (EC 2.3.1.179). Genes: Oweho_2357 (G8R6A8)
  a fatty acyl-[ACP] + malonyl-[ACP] + H(+) = a 3-oxoacyl-[ACP] + holo-[ACP] + CO2 [RHEA:22836]
  (9Z)-hexadecenoyl-[ACP] + malonyl-[ACP] + H(+) = 3-oxo-(11Z)-octadecenoyl-[ACP] + holo-[ACP] + CO2 [RHEA:55040]
Other members. Genes: Oweho_2190 (G8R4P0), acpP (Oweho_1215, G8R630), acpP (Oweho_2358, G8R6A9)

Pathway: fatty acid biosynthesis (lipid metabolism) in Owenweeksia hongkongensis DSM 17368.
